EMBL GEMs Rickettsia australis str Cutlack: Citric Acid Cycle
Organism: Rickettsia australis str Cutlack
8 reactions and 7 genes.
The model file names no subsystems; reactions are grouped by the subsystem or pathway that their identifiers have in BiGG, VMH, KEGG or MetaCyc, so a group may be only a fragment of its pathway.

1. Oxoglutarate dehydrogenase (dihydrolipoamide S-succinyltransferase), EC 2.3.1.61
   CoA + S Succinyldihydrolipoamide → Succinyl-CoA + Dihydrolipoamide  (cytosol)
   Genes: WP_014413132.1

2. Succinyl-CoA synthetase (ADP-forming), EC 6.2.1.5
   ATP + CoA + Succinate ⇌ ADP + Phosphate + Succinyl-CoA  (cytosol)
   Genes: WP_014412788.1 and WP_014412789.1

3. Fumarase, EC 4.2.1.2
   Fumarate + H2O ⇌ L-Malate  (cytosol)
   Genes: WP_014412442.1

4. Malate dehydrogenase, EC 1.1.1.37
   L-Malate + NAD+ ⇌ H+ + NADH + Oxaloacetate  (cytosol)
   Genes: WP_014412862.1

5. Citrate synthase, EC 2.3.3.3
   Acetyl-CoA + H2O + Oxaloacetate → Citrate + CoA + H+  (cytosol)
   Genes: WP_014412205.1

6. Aconitase, EC 4.2.1.3
   Citrate ⇌ Isocitrate  (cytosol)
   Genes: WP_014412267.1

7. Aconitase (half-reaction B, Isocitrate hydro-lyase), EC 4.2.1.3
   Cis-Aconitate + H2O ⇌ Isocitrate  (cytosol)
   Genes: WP_014412267.1

8. Aconitase (half-reaction A, Citrate hydro-lyase), EC 4.2.1.3
   Citrate ⇌ Cis-Aconitate + H2O  (cytosol)
   Genes: WP_014412267.1